D-glucarate degradation in Agrobacterium tumefaciens str. B6

Class: Carbohydrate acid metabolism. Proteins placed by automatic annotation (unreviewed entries).

Sub-pathway: 2,5-dioxopentanoate from D-glucarate
Step 2 of 2: 5-dehydro-4-deoxyglucarate dehydratase (EC 4.2.1.41). Genes: kdgD (AGR4A_Lc10225, A0A822V6W5), kdgD (AGR4A_pAt10241, A0A822VDF5)
  5-dehydro-4-deoxy-D-glucarate + H(+) = 2,5-dioxopentanoate + CO2 + H2O [RHEA:24608]
